AGORA2 Paeniclostridium sordellii W2922, a genome-scale metabolic model of Paeniclostridium sordellii W2922: subsystems with one or two reactions
Reactions are grouped by the subsystem they have in other AGORA2 strains.

Benzoate degradation
1. 3-oxoadipyl-CoA thiolase (3OXCOAT), EC 2.3.1.174
   Coenzyme A + 3-Oxoadipyl-CoA -> Acetyl-CoA + Succinyl-CoA  (cytoplasm)

Tyrosine metabolism
1. 5 carboxy 2 oxohept 3 enedioate decarboxylation (5C2O3EDDC), EC 4.1.1.68
   5-Carboxy-2-oxohept-3-enedioate + proton -> 2-Hydroxyhepta-2-4-dienedioate + Carbon dioxide  (cytoplasm)
   Genes: Paeniclostridium_sordellii_W2922__.RAST.CDS.373
2. Tyrosine Transaminase (TYRTA), EC 2.6.1.1, 2.6.1.5, 2.6.1.57, 2.6.1.9
   2-Oxoglutarate + L-tyrosine <-> 3-(4-hydroxyphenyl)pyruvate + L-glutamate  (cytoplasm)
   Genes: Paeniclostridium_sordellii_W2922__.RAST.CDS.1838 or Paeniclostridium_sordellii_W2922__.RAST.CDS.2575 or Paeniclostridium_sordellii_W2922__.RAST.CDS.1046 or Paeniclostridium_sordellii_W2922__.RAST.CDS.2973 or Paeniclostridium_sordellii_W2922__.RAST.CDS.1314 or Paeniclostridium_sordellii_W2922__.RAST.CDS.2494 or Paeniclostridium_sordellii_W2922__.RAST.CDS.3150 or Paeniclostridium_sordellii_W2922__.RAST.CDS.35 or Paeniclostridium_sordellii_W2922__.RAST.CDS.1297 or Paeniclostridium_sordellii_W2922__.RAST.CDS.2575

Pentose and glucuronate interconversions
1. L-arabinitol:NADP oxidoreductase (ABTOXy), EC 1.1.1.21
   L-arabinitol + Nicotinamide adenine dinucleotide phosphate <-> L-arabinose + proton + Nicotinamide adenine dinucleotide phosphate - reduced  (cytoplasm)
   Genes: Paeniclostridium_sordellii_W2922__.RAST.CDS.1192 or Paeniclostridium_sordellii_W2922__.RAST.CDS.631
2. UDPglucoseNAD+ oxidoreductase (UDPGDr), EC 1.1.1.22
   Water + 2 Nicotinamide adenine dinucleotide + UDPglucose <-> 3 proton + 2 Nicotinamide adenine dinucleotide - reduced + UDP-D-glucuronate  (cytoplasm)

Tryptophan metabolism
1. Acetyl Coenzyme A C-Acetyltransferase (ACACT1r), EC 2.3.1.9
   2 Acetyl-CoA <-> Acetoacetyl-CoA + Coenzyme A  (cytoplasm)
2. Tryptophanase (L-tryptophan) irreversible (TRPAS2i)
   Water + L-tryptophan -> Indole + Ammonium + Pyruvate  (cytoplasm)
   Genes: Paeniclostridium_sordellii_W2922__.RAST.CDS.993

Fatty acid oxidation
1. Acetyl Coenzyme A Acp Transacylase (ACOATA), EC 2.3.1.38
   acyl carrier protein + Acetyl-CoA <-> Acetyl-ACP + Coenzyme A  (cytoplasm)
   Genes: Paeniclostridium_sordellii_W2922__.RAST.CDS.2653 and Paeniclostridium_sordellii_W2922__.RAST.CDS.2648
2. Malonyl Coenzyme A-Acp Transacylase (MCOATA), EC 2.3.1.85
   acyl carrier protein + Malonyl-CoA <-> Coenzyme A + Malonyl-[acyl-carrier protein]  (cytoplasm)
   Genes: Paeniclostridium_sordellii_W2922__.RAST.CDS.2651

Glutathione metabolism
1. Alanyl Aminopeptidase (Cys-Gly) (AMPTASECG), EC 3.4.11.1, 3.4.11.2, 3.4.11.23, 3.4.13.-, 3.4.13.18
   L-cysteinylglycine + Water -> L-cysteine + Glycine  (cytoplasm)
   Genes: Paeniclostridium_sordellii_W2922__.RAST.CDS.527 or Paeniclostridium_sordellii_W2922__.RAST.CDS.1645 or Paeniclostridium_sordellii_W2922__.RAST.CDS.2600 or Paeniclostridium_sordellii_W2922__.RAST.CDS.1866 or Paeniclostridium_sordellii_W2922__.RAST.CDS.1090 or Paeniclostridium_sordellii_W2922__.RAST.CDS.3284 or Paeniclostridium_sordellii_W2922__.RAST.CDS.2328
2. Gamma-glutamyltransferase (GGTA), EC 2.3.2.2
   L-cysteinylglycine + L-glutamate -> Reduced glutathione + Water  (cytoplasm)

Sulfur metabolism
1. Sulfite reductase (ferredoxin) (FXXRDO), EC 1.8.7.1
   3 Oxidized ferredoxin + 3 Water + Hydrogen sulfide <-> 3 Reduced ferredoxin + 2 proton + Sulfite  (cytoplasm)
   Genes: Paeniclostridium_sordellii_W2922__.RAST.CDS.1942
2. Thioredoxin reductase (EC 1.8.1.9) (TRDRr)
   proton + Nicotinamide adenine dinucleotide phosphate - reduced + Oxidized thioredoxin <-> Nicotinamide adenine dinucleotide phosphate + Reduced thioredoxin  (cytoplasm)
   Genes: Paeniclostridium_sordellii_W2922__.RAST.CDS.3045 or Paeniclostridium_sordellii_W2922__.RAST.CDS.1727 or Paeniclostridium_sordellii_W2922__.RAST.CDS.2547

tRNA Charging
1. glutamyl-tRNA reductase (GLUTRR), EC 1.2.1.70
   L-Glutamyl-tRNA(Glu) + proton + Nicotinamide adenine dinucleotide phosphate - reduced -> L-Glutamate 1-semialdehyde + Nicotinamide adenine dinucleotide phosphate + tRNA (Glu)  (cytoplasm)
   Genes: Paeniclostridium_sordellii_W2922__.RAST.CDS.1614
2. Glutamyl-tRNA synthetase (GLUTRS), EC 6.1.1.17
   ATP + L-glutamate + tRNA (Glu) -> AMP + L-Glutamyl-tRNA(Glu) + Diphosphate  (cytoplasm)
   Genes: Paeniclostridium_sordellii_W2922__.RAST.CDS.1670

Tetrahydrobiopterin metabolism
1. GTP Cyclohydrolase I (GTPCI), EC 3.5.4.16
   GTP + Water -> 7,8-dihydroneopterin 3-triphosphate(4-) + Formate + proton  (cytoplasm)
   Genes: Paeniclostridium_sordellii_W2922__.RAST.CDS.450

Miscellaneous
1. Carboxylic Acid Dissociation (H2CO3D), EC 4.2.1.1
   Carbon dioxide + Water <-> proton + Bicarbonate  (cytoplasm)
   Genes: Paeniclostridium_sordellii_W2922__.RAST.CDS.3410

Naphthalene degradation
1. Spore photoproduct lyase (EC 4.1.99.-) (NP2MSUCCS)
   2-Methylnaphthalene + Fumarate -> Naphthyl-2-methyl-succinic acid  (cytoplasm)
   Genes: Paeniclostridium_sordellii_W2922__.RAST.CDS.720

Unassigned
1. Oxaloacetate Decarboxylase (OAADC), EC 1.1.1.38, 1.1.1.40, 4.1.1.-, 4.1.1.3
   proton + Oxaloacetate -> Carbon dioxide + Pyruvate  (cytoplasm)
   Genes: Paeniclostridium_sordellii_W2922__.RAST.CDS.3055 or Paeniclostridium_sordellii_W2922__.RAST.CDS.3052 or Paeniclostridium_sordellii_W2922__.RAST.CDS.495

Oxidative phosphorylation
1. Inorganic Diphosphatase (PPA), EC 3.6.1.1
   Water + Diphosphate -> proton + 2 hydrogenphosphate  (cytoplasm)
   Genes: Paeniclostridium_sordellii_W2922__.RAST.CDS.3220

Lipoate metabolism
1. RE1944 (RE1944C), EC 2.3.1.65
   ATP + Lipoate <-> lipoyl-AMP(1-) + Diphosphate  (cytoplasm)
   Genes: Paeniclostridium_sordellii_W2922__.RAST.CDS.3310

Biosynthesis of siderophore group nonribosomal peptides
1. Isochorismate pyruvate-lyase (salicylate-forming) (SALCS2), EC 4.1.99.-
   Isochorismate -> Pyruvate + Salicylic acid, o-Hydroxybenzoic acid  (cytoplasm)
   Genes: Paeniclostridium_sordellii_W2922__.RAST.CDS.720

Selenoamino acid metabolism
1. Selenophosphate Synthase (SELNPS), EC 2.7.9.3
   ATP + Water + Selenide -> AMP + hydrogenphosphate + Selenophosphate  (cytoplasm)
   Genes: Paeniclostridium_sordellii_W2922__.RAST.CDS.1240

ROS detoxification
1. Superoxide Dismutase (SPODM), EC 1.15.1.1
   2 proton + 2 superoxide -> Hydrogen peroxide + O2  (cytoplasm)
   Genes: Paeniclostridium_sordellii_W2922__.RAST.CDS.2027 or Paeniclostridium_sordellii_W2922__.RAST.CDS.1995
2. hydrogen peroxide reductase (thioredoxin) (THIORDXi), EC 1.11.1.7
   Hydrogen peroxide + Reduced thioredoxin -> 2 Water + Oxidized thioredoxin  (cytoplasm)
   Genes: Paeniclostridium_sordellii_W2922__.RAST.CDS.2546 or Paeniclostridium_sordellii_W2922__.RAST.CDS.3046 or Paeniclostridium_sordellii_W2922__.RAST.CDS.1728

Others
1. Peptide-methionine thioredoxin-disulfide S-oxidoreductase (TRDOXOX)
   Water + Peptide-L-methionine + Oxidized thioredoxin <-> Peptide-L-methionine (R)-S-oxide + Reduced thioredoxin  (cytoplasm)
   Genes: Paeniclostridium_sordellii_W2922__.RAST.CDS.3402